Pathway: Tyrosine metabolism - Pseudomonas azerbaijanorientalis
KEGG pathway paze00350
Organism: Pseudomonas azerbaijanorientalis (Prokaryotes > Bacteria > other Gammaproteobacteria > Pseudomonas)
Derived from the reference map by orthology, which does not show that the pathway is active here.
Class: Metabolism > Amino acid metabolism

Tyrosine degradation, tyrosine => homogentisate (module M00044, complete in this genome)
Step 1: L-Tyrosine <=> 3-(4-Hydroxyphenyl)pyruvate. L-Tyrosine + 2-Oxoglutarate <=> 3-(4-Hydroxyphenyl)pyruvate + L-Glutamate (R00734, EC 2.6.1.1, 2.6.1.57, 2.6.1.9). Catalysed by aspartate aminotransferase: KSS91_21150; histidinol-phosphate aminotransferase: hisC (KSS91_04805), hisC (KSS91_07715); aromatic-amino-acid transaminase: KSS91_09565.
Step 2: 3-(4-Hydroxyphenyl)pyruvate => Homogentisate. 3-(4-Hydroxyphenyl)pyruvate + Oxygen <=> Homogentisate + CO2 (R02521, EC 1.13.11.27). Catalysed by 4-hydroxyphenylpyruvate dioxygenase: hppD (KSS91_13320).
Step 3: Homogentisate => 4-Maleylacetoacetate. Homogentisate + Oxygen <=> 4-Maleylacetoacetate (R02519, EC 1.13.11.5). Catalysed by homogentisate 1,2-dioxygenase: hmgA (KSS91_04970).
Step 4: 4-Maleylacetoacetate <=> 4-Fumarylacetoacetate (R03181, EC 5.2.1.2). Catalysed by maleylacetoacetate isomerase: maiA (KSS91_04980).
Step 5: 4-Fumarylacetoacetate => Acetoacetate + Fumarate. Acetoacetate + Fumarate <=> 4-Fumarylacetoacetate + H2O (R01364, EC 3.7.1.2). Catalysed by fumarylacetoacetase: fahA (KSS91_04975).

Further reactions
* 5-Carboxymethyl-2-hydroxymuconate <=> 5-Carboxy-2-oxohept-3-enedioate (R04379, EC 5.3.3.10). Catalysed by 5-carboxymethyl-2-hydroxymuconate isomerase: KSS91_07365.
* 3,4-Dihydroxyphenylacetaldehyde => 3,4-Dihydroxyphenylacetate. 3,4-Dihydroxyphenylacetaldehyde + NAD+ + H2O <=> 3,4-Dihydroxyphenylacetate + NADH + H+ (R03300, EC 1.2.1.39). Catalysed by phenylacetaldehyde dehydrogenase: KSS91_08655, KSS91_18280.
* Tyramine => 4-Hydroxyphenylacetaldehyde. Tyramine + H2O + Oxygen <=> 4-Hydroxyphenylacetaldehyde + Ammonia + Hydrogen peroxide (R02382, EC 1.4.3.4). Catalysed by monoamine oxidase: KSS91_26965.
* 4-Hydroxyphenylacetaldehyde <=> 4-Hydroxyphenylacetate. 4-Hydroxyphenylacetaldehyde + NAD+ + H2O <=> 4-Hydroxyphenylacetate + NADH + H+ (R02695, EC 1.2.1.39). Catalysed by phenylacetaldehyde dehydrogenase: KSS91_08655, KSS91_18280.
* 4-Hydroxyphenylacetaldehyde => 4-Hydroxyphenylethanol. 4-Hydroxyphenylethanol + NAD+ <=> 4-Hydroxyphenylacetaldehyde + NADH + H+ (R04304, EC 1.1.1.90). Catalysed by aryl-alcohol dehydrogenase: KSS91_14735.
* 2,4-Dihydroxyhept-2-enedioate => Succinate semialdehyde. Succinate semialdehyde + Pyruvate <=> 2,4-Dihydroxyhept-2-enedioate (R01647, EC 4.1.2.52). Catalysed by 4-hydroxy-2-oxoheptanedioate aldolase: KSS91_09785.
* Succinate semialdehyde => Succinate. Succinate semialdehyde + NAD+ + H2O <=> Succinate + NADH + H+ (R00713, EC 1.2.1.16). Catalysed by succinate-semialdehyde dehydrogenase / glutarate-semialdehyde dehydrogenase: gabD (KSS91_01505), KSS91_17650.
* Succinate semialdehyde => Succinate. Succinate semialdehyde + NADP+ + H2O <=> Succinate + NADPH + H+ (R00714, EC 1.2.1.16, 1.2.1.79). Catalysed by succinate-semialdehyde dehydrogenase / glutarate-semialdehyde dehydrogenase: gabD, KSS91_17650.
* Dopamine => 3,4-Dihydroxyphenylacetaldehyde. Dopamine + H2O + Oxygen <=> 3,4-Dihydroxyphenylacetaldehyde + Ammonia + Hydrogen peroxide (R04300, EC 1.4.3.4). Catalysed by monoamine oxidase: KSS91_26965.
* 3-Methoxytyramine => 3-Methoxy-4-hydroxyphenylacetaldehyde. 3-Methoxytyramine + H2O + Oxygen <=> 3-Methoxy-4-hydroxyphenylacetaldehyde + Hydrogen peroxide + Ammonia (R04890, EC 1.4.3.4). Catalysed by monoamine oxidase: KSS91_26965.
* L-Noradrenaline => 3,4-Dihydroxymandelaldehyde. L-Noradrenaline + H2O + Oxygen <=> 3,4-Dihydroxymandelaldehyde + Ammonia + Hydrogen peroxide (R02532, EC 1.4.3.4). Catalysed by monoamine oxidase: KSS91_26965.
* L-Normetanephrine => 3-Methoxy-4-hydroxyphenylglycolaldehyde. L-Normetanephrine + H2O + Oxygen <=> 3-Methoxy-4-hydroxyphenylglycolaldehyde + Ammonia + Hydrogen peroxide (R04893, EC 1.4.3.4). Catalysed by monoamine oxidase: KSS91_26965.
* L-Adrenaline => 3,4-Dihydroxymandelaldehyde. L-Adrenaline + H2O + Oxygen <=> 3,4-Dihydroxymandelaldehyde + Methylamine + Hydrogen peroxide (R02919, EC 1.4.3.4). Catalysed by monoamine oxidase: KSS91_26965.
* L-Metanephrine => 3-Methoxy-4-hydroxyphenylglycolaldehyde. L-Metanephrine + H2O + Oxygen <=> 3-Methoxy-4-hydroxyphenylglycolaldehyde + Hydrogen peroxide + Methylamine (R04894, EC 1.4.3.4). Catalysed by monoamine oxidase: KSS91_26965.
* 3,4-Dihydroxyphenylethyleneglycol <=> 3,4-Dihydroxymandelaldehyde. 3,4-Dihydroxyphenylethyleneglycol + NAD+ <=> 3,4-Dihydroxymandelaldehyde + NADH + H+ (R04880, EC 1.1.1.1). Catalysed by S-(hydroxymethyl)glutathione dehydrogenase / alcohol dehydrogenase: KSS91_06425, KSS91_11370.

Modules complete in this genome
* Tyrosine degradation, tyrosine => homogentisate (M00044)
